Pathway: Purine metabolism - Zygotorulaspora mrakii
KEGG pathway zmk00230
Organism: Zygotorulaspora mrakii (Eukaryotes > Fungi > Ascomycetes > Saccharomycetes)
The steps and any description are KEGG's general ones. This genome's genes are matched to them by orthology.
Only part of this genome's gene assignments is listed here.
Class: Metabolism > Nucleotide metabolism

De novo purine biosynthesis, PRPP + glutamine => IMP (module M00048, complete in this genome):
1) 5-Phospho-alpha-D-ribose 1-diphosphate + L-Glutamine => 5-Phosphoribosylamine. 5-Phosphoribosylamine + Diphosphate + L-Glutamate <=> L-Glutamine + 5-Phospho-alpha-D-ribose 1-diphosphate + H2O (R01072, EC 2.4.2.14). Catalysed by amidophosphoribosyltransferase: HG535_0E00430.
2) 5-Phosphoribosylamine => 5'-Phosphoribosylglycinamide. ATP + 5-Phosphoribosylamine + Glycine <=> ADP + Orthophosphate + 5'-Phosphoribosylglycinamide (R04144, EC 6.3.4.13). Catalysed by phosphoribosylamine--glycine ligase / phosphoribosylformylglycinamidine cyclo-ligase: HG535_0G04900.
3) 5'-Phosphoribosylglycinamide => 5'-Phosphoribosyl-N-formylglycinamide. 10-Formyltetrahydrofolate + 5'-Phosphoribosylglycinamide <=> Tetrahydrofolate + 5'-Phosphoribosyl-N-formylglycinamide (R04325, EC 2.1.2.2). Catalysed by phosphoribosylglycinamide formyltransferase: HG535_0D04750.
4) 5'-Phosphoribosyl-N-formylglycinamide => 2-(Formamido)-N1-(5'-phosphoribosyl)acetamidine. ATP + 5'-Phosphoribosyl-N-formylglycinamide + L-Glutamine + H2O <=> ADP + Orthophosphate + 2-(Formamido)-N1-(5'-phosphoribosyl)acetamidine + L-Glutamate (R04463, EC 6.3.5.3). Catalysed by phosphoribosylformylglycinamidine synthase: HG535_0F01550.
5) 2-(Formamido)-N1-(5'-phosphoribosyl)acetamidine => Aminoimidazole ribotide. ATP + 2-(Formamido)-N1-(5'-phosphoribosyl)acetamidine <=> ADP + Orthophosphate + Aminoimidazole ribotide (R04208, EC 6.3.3.1). Catalysed by phosphoribosylamine--glycine ligase / phosphoribosylformylglycinamidine cyclo-ligase: HG535_0G04900.
6) Aminoimidazole ribotide => 5-Carboxyamino-1-(5-phospho-D-ribosyl)imidazole. Reaction R07404.
7) 5-Carboxyamino-1-(5-phospho-D-ribosyl)imidazole <=> 1-(5-Phospho-D-ribosyl)-5-amino-4-imidazolecarboxylate. Reaction R07405.
Alternative to steps 6-7: Aminoimidazole ribotide <=> 1-(5-Phospho-D-ribosyl)-5-amino-4-imidazolecarboxylate. 1-(5-Phospho-D-ribosyl)-5-amino-4-imidazolecarboxylate <=> Aminoimidazole ribotide + CO2 (R04209, EC 4.1.1.21). Catalysed by phosphoribosylaminoimidazole carboxylase: HG535_0C04380.
8) 1-(5-Phospho-D-ribosyl)-5-amino-4-imidazolecarboxylate <=> 1-(5'-Phosphoribosyl)-5-amino-4-(N-succinocarboxamide)-imidazole. ATP + 1-(5-Phospho-D-ribosyl)-5-amino-4-imidazolecarboxylate + L-Aspartate <=> ADP + Orthophosphate + 1-(5'-Phosphoribosyl)-5-amino-4-(N-succinocarboxamide)-imidazole (R04591, EC 6.3.2.6). Catalysed by phosphoribosylaminoimidazole-succinocarboxamide synthase: HG535_0C02590.
9) 1-(5'-Phosphoribosyl)-5-amino-4-(N-succinocarboxamide)-imidazole <=> 1-(5'-Phosphoribosyl)-5-amino-4-imidazolecarboxamide. 1-(5'-Phosphoribosyl)-5-amino-4-(N-succinocarboxamide)-imidazole <=> Fumarate + 1-(5'-Phosphoribosyl)-5-amino-4-imidazolecarboxamide (R04559, EC 4.3.2.2). Catalysed by adenylosuccinate lyase: HG535_0F01800.
10) 1-(5'-Phosphoribosyl)-5-amino-4-imidazolecarboxamide => 1-(5'-Phosphoribosyl)-5-formamido-4-imidazolecarboxamide. 10-Formyltetrahydrofolate + 1-(5'-Phosphoribosyl)-5-amino-4-imidazolecarboxamide <=> Tetrahydrofolate + 1-(5'-Phosphoribosyl)-5-formamido-4-imidazolecarboxamide (R04560, EC 2.1.2.3). Catalysed by phosphoribosylaminoimidazolecarboxamide formyltransferase / IMP cyclohydrolase: HG535_0D02770.
11) 1-(5'-Phosphoribosyl)-5-formamido-4-imidazolecarboxamide <=> IMP. IMP + H2O <=> 1-(5'-Phosphoribosyl)-5-formamido-4-imidazolecarboxamide (R01127, EC 3.5.4.10). Catalysed by phosphoribosylaminoimidazolecarboxamide formyltransferase / IMP cyclohydrolase: HG535_0D02770.

Adenine ribonucleotide biosynthesis, IMP => ADP,ATP (module M00049, complete in this genome):
1) IMP => N6-(1,2-Dicarboxyethyl)-AMP. GTP + IMP + L-Aspartate <=> GDP + Orthophosphate + N6-(1,2-Dicarboxyethyl)-AMP (R01135, EC 6.3.4.4). Catalysed by adenylosuccinate synthase: HG535_0D00480.
2) N6-(1,2-Dicarboxyethyl)-AMP => AMP. N6-(1,2-Dicarboxyethyl)-AMP <=> Fumarate + AMP (R01083, EC 4.3.2.2). Catalysed by adenylosuccinate lyase: HG535_0F01800.
3) AMP <=> ADP. ATP + AMP <=> 2 ADP (R00127, EC 2.7.4.3). Catalysed by adenylate kinase: HG535_0F04870; adenylate kinase: HG535_0E05130. Alternatively: Nucleoside triphosphate + AMP <=> NDP + ADP (R00333, EC 2.7.4.10). Catalysed by nucleoside-triphosphate--adenylate kinase: HG535_0G04680.
4) ADP <=> ATP. ATP + NDP <=> ADP + Nucleoside triphosphate (R00331, EC 2.7.4.6). Catalysed by nucleoside-diphosphate kinase: HG535_0C01190.

Guanine ribonucleotide biosynthesis, IMP => GDP,GTP (module M00050, complete in this genome):
1) IMP => Xanthosine 5'-phosphate. IMP + NAD+ + H2O <=> Xanthosine 5'-phosphate + NADH + H+ (R01130, EC 1.1.1.205). Catalysed by IMP dehydrogenase: HG535_0E01980.
2) Xanthosine 5'-phosphate => GMP. ATP + Xanthosine 5'-phosphate + Ammonia <=> AMP + Diphosphate + GMP (R01230, EC 6.3.5.2). Catalysed by GMP synthase (glutamine-hydrolysing): HG535_0B01840. Alternatively: ATP + Xanthosine 5'-phosphate + L-Glutamine + H2O <=> AMP + Diphosphate + GMP + L-Glutamate (R01231, EC 6.3.5.2). Catalysed by GMP synthase (glutamine-hydrolysing): HG535_0B01840.
3) GMP <=> GDP. ATP + GMP <=> ADP + GDP (R00332, EC 2.7.4.8). Catalysed by guanylate kinase: HG535_0D05390.
4) GDP <=> GTP. ATP + GDP <=> ADP + GTP (R00330, EC 2.7.4.6). Catalysed by nucleoside-diphosphate kinase: HG535_0C01190.

Deoxyribonucleotide biosynthesis, ADP/GDP/CDP/UDP => dATP/dGTP/dCTP/dUTP (module M00053, complete in this genome):
1) ADP => dADP. dADP + Thioredoxin disulfide + H2O <=> Thioredoxin + ADP (R02017, EC 1.17.4.1). Catalysed by ribonucleoside-diphosphate reductase subunit M1: HG535_0A03810, HG535_0F03890; ribonucleoside-diphosphate reductase subunit M2: HG535_0C05240.
2) dADP <=> dATP. ATP + dADP <=> ADP + dATP (R01137, EC 2.7.4.6). Catalysed by nucleoside-diphosphate kinase: HG535_0C01190.
3) New starting compound: GDP => dGDP. dGDP + Thioredoxin disulfide + H2O <=> GDP + Thioredoxin (R02019, EC 1.17.4.1). Catalysed by ribonucleoside-diphosphate reductase subunit M1: HG535_0A03810, HG535_0F03890; ribonucleoside-diphosphate reductase subunit M2: HG535_0C05240.
4) dGDP <=> dGTP. ATP + dGDP <=> ADP + dGTP (R01857, EC 2.7.4.6). Catalysed by nucleoside-diphosphate kinase: HG535_0C01190.
5) New starting compound: CDP => dCDP. dCDP + Thioredoxin disulfide + H2O <=> Thioredoxin + CDP (R02024, EC 1.17.4.1). Catalysed by ribonucleoside-diphosphate reductase subunit M1: HG535_0A03810, HG535_0F03890; ribonucleoside-diphosphate reductase subunit M2: HG535_0C05240.
6) dCDP => dCTP. ATP + dCDP <=> ADP + dCTP (R02326, EC 2.7.4.6). Catalysed by nucleoside-diphosphate kinase: HG535_0C01190.
7) New starting compound: UDP => dUDP. dUDP + Thioredoxin disulfide + H2O <=> Thioredoxin + UDP (R02018, EC 1.17.4.1). Catalysed by ribonucleoside-diphosphate reductase subunit M1: HG535_0A03810, HG535_0F03890; ribonucleoside-diphosphate reductase subunit M2: HG535_0C05240.
8) dUDP => dUTP. ATP + dUDP <=> ADP + dUTP (R02331, EC 2.7.4.6). Catalysed by nucleoside-diphosphate kinase: HG535_0C01190.

Purine degradation, xanthine => urea (module M00546, partly present):
1) Xanthine => Urate. Reaction R02103 or R02107.
2) Urate => 5-Hydroxyisourate. Urate + Oxygen + H2O <=> 5-Hydroxyisourate + Hydrogen peroxide (R02106, EC 1.7.3.3). Catalysed by urate oxidase: HG535_0B05580.
3) 5-Hydroxyisourate => 5-Hydroxy-2-oxo-4-ureido-2,5-dihydro-1H-imidazole-5-carboxylate. 5-Hydroxyisourate + H2O <=> 5-Hydroxy-2-oxo-4-ureido-2,5-dihydro-1H-imidazole-5-carboxylate (R06601, EC 3.5.2.17). Catalysed by 5-hydroxyisourate hydrolase: HG535_0B02880.
4) 5-Hydroxy-2-oxo-4-ureido-2,5-dihydro-1H-imidazole-5-carboxylate => (S)-Allantoin. Reaction R06604.
5) (S)-Allantoin <=> Allantoate. (S)-Allantoin + H2O <=> Allantoate (R02425, EC 3.5.2.5). Catalysed by allantoinase: HG535_0C02560.
6) Allantoate <=> Urea. Allantoate + H2O <=> (S)-Ureidoglycolate + Urea (R02422, EC 3.5.3.4). Catalysed by allantoicase: HG535_0E01560.

Guanine ribonucleotide degradation, GMP => Urate (module M00959, partly present):
1) GMP => Guanosine. Reaction R01227.
2) Guanosine <=> Guanine. Guanosine + Orthophosphate <=> Guanine + alpha-D-Ribose 1-phosphate (R02147, EC 2.4.2.1). Catalysed by purine-nucleoside phosphorylase: HG535_0E05040.
3) Guanine => Xanthine. Guanine + H2O <=> Xanthine + Ammonia (R01676, EC 3.5.4.3). Catalysed by guanine deaminase: HG535_0D00440.
4) Xanthine => Urate. Reaction R02103 or R02107.

Further reactions:
AMP => IMP. AMP + H2O <=> IMP + Ammonia (R00181, EC 3.5.4.6). Catalysed by AMP deaminase: HG535_0D05450, HG535_0H01350.
IMP => Inosine. IMP + H2O <=> Inosine + Orthophosphate (R01126, EC 3.1.3.99, 3.1.3.-). Catalysed by IMP and pyridine-specific 5'-nucleotidase: HG535_0D04680.
Inosine <=> Hypoxanthine. Inosine + Orthophosphate <=> Hypoxanthine + alpha-D-Ribose 1-phosphate (R01863, EC 2.4.2.1). Catalysed by purine-nucleoside phosphorylase: HG535_0E05040.
D-Ribose 5-phosphate => 5-Phospho-alpha-D-ribose 1-diphosphate. ATP + D-Ribose 5-phosphate <=> AMP + 5-Phospho-alpha-D-ribose 1-diphosphate (R01049, EC 2.7.6.1). Catalysed by ribose-phosphate pyrophosphokinase: HG535_0B06740, HG535_0C02720, HG535_0D04070, HG535_0H01490.
1-(5'-Phosphoribosyl)-5-amino-4-imidazolecarboxamide <=> 5-Amino-4-imidazolecarboxyamide. 1-(5'-Phosphoribosyl)-5-amino-4-imidazolecarboxamide + Diphosphate <=> 5-Amino-4-imidazolecarboxyamide + 5-Phospho-alpha-D-ribose 1-diphosphate (R04378, EC 2.4.2.7). Catalysed by adenine phosphoribosyltransferase: HG535_0D05230.
Adenine => Hypoxanthine. Adenine + H2O <=> Hypoxanthine + Ammonia (R01244, EC 3.5.4.2). Catalysed by adenine deaminase: HG535_0G00530.
Hypoxanthine => IMP. IMP + Diphosphate <=> Hypoxanthine + 5-Phospho-alpha-D-ribose 1-diphosphate (R01132, EC 2.4.2.8). Catalysed by hypoxanthine phosphoribosyltransferase: HG535_0D04570.
Adenine <=> Deoxyadenosine. Deoxyadenosine + Orthophosphate <=> Adenine + 2-Deoxy-D-ribose 1-phosphate (R02557, EC 2.4.2.1). Catalysed by purine-nucleoside phosphorylase: HG535_0E05040.
dAMP <=> dADP. ATP + dAMP <=> ADP + dADP (R01547, EC 2.7.4.3). Catalysed by adenylate kinase: HG535_0F04870; adenylate kinase: HG535_0E05130.
dAMP <=> Deoxyadenosine. dAMP + H2O <=> Deoxyadenosine + Orthophosphate (R02088, EC 3.1.3.89). Catalysed by 5'-deoxynucleotidase: HG535_0B01630.
Deoxyinosine <=> Hypoxanthine. Deoxyinosine + Orthophosphate <=> Hypoxanthine + 2-Deoxy-D-ribose 1-phosphate (R02748, EC 2.4.2.1). Catalysed by purine-nucleoside phosphorylase: HG535_0E05040.
AMP <=> Adenine. AMP + Diphosphate <=> Adenine + 5-Phospho-alpha-D-ribose 1-diphosphate (R00190, EC 2.4.2.7). Catalysed by adenine phosphoribosyltransferase: HG535_0D05230.
Adenosine <=> AMP. ATP + Adenosine <=> ADP + AMP (R00185, EC 2.7.1.20). Catalysed by adenosine kinase: HG535_0C00590.
Adenosine <=> Adenine. Adenosine + Orthophosphate <=> Adenine + alpha-D-Ribose 1-phosphate (R01561, EC 2.4.2.1). Catalysed by purine-nucleoside phosphorylase: HG535_0E05040.
Xanthine => Xanthosine 5'-phosphate. Xanthosine 5'-phosphate + Diphosphate <=> Xanthine + 5-Phospho-alpha-D-ribose 1-diphosphate (R02142, EC 2.4.2.8). Catalysed by hypoxanthine phosphoribosyltransferase: HG535_0D04570.
Xanthosine <=> Xanthine. Xanthosine + Orthophosphate <=> Xanthine + alpha-D-Ribose 1-phosphate (R02297, EC 2.4.2.1). Catalysed by purine-nucleoside phosphorylase: HG535_0E05040.
(S)-Ureidoglycolate <=> Urea + Glyoxylate. (S)-Ureidoglycolate <=> Glyoxylate + Urea (R00776, EC 4.3.2.3). Catalysed by ureidoglycolate lyase: HG535_0H02940.
ADP => AMP. ADP + H2O <=> AMP + Orthophosphate (R00122, EC 3.6.1.5). Catalysed by Golgi apyrase: HG535_0F02590.
ADP => P1,P4-Bis(5'-adenosyl)tetraphosphate. ADP + ATP <=> Orthophosphate + P1,P4-Bis(5'-adenosyl)tetraphosphate (R00126, EC 2.7.7.53). Catalysed by sulfate adenylyltransferase (ADP) / ATP adenylyltransferase: HG535_0A00350.
ATP => ADP. ATP + H2O <=> ADP + Orthophosphate (R00086, EC 3.6.1.5). Catalysed by Golgi apyrase: HG535_0F02590.
ATP => 3',5'-Cyclic AMP. ATP <=> 3',5'-Cyclic AMP + Diphosphate (R00089, EC 4.6.1.1). Catalysed by adenylate cyclase: HG535_0A05370.
3',5'-Cyclic AMP => AMP. 3',5'-Cyclic AMP + H2O <=> AMP (R00191, EC 3.1.4.17). Catalysed by 3',5'-cyclic-nucleotide phosphodiesterase: HG535_0E02320, HG535_0G05070.
Guanine => GMP. GMP + Diphosphate <=> Guanine + 5-Phospho-alpha-D-ribose 1-diphosphate (R01229, EC 2.4.2.8). Catalysed by hypoxanthine phosphoribosyltransferase: HG535_0D04570.
GDP => GMP. GDP + H2O <=> GMP + Orthophosphate (R00328, EC 3.6.1.5). Catalysed by Golgi apyrase: HG535_0F02590.
dGTP => dGMP. dGTP + H2O <=> dGMP + Diphosphate (R01855, EC 3.6.1.-). Catalysed by XTP/dITP diphosphohydrolase: HG535_0G05420.
dGMP <=> Deoxyguanosine. dGMP + H2O <=> Deoxyguanosine + Orthophosphate (R01968, EC 3.1.3.89). Catalysed by 5'-deoxynucleotidase: HG535_0B01630.
dGMP <=> dGDP. ATP + dGMP <=> ADP + dGDP (R02090, EC 2.7.4.8). Catalysed by guanylate kinase: HG535_0D05390.
N6-Succino-2-amino-2'-deoxyadenylate => dZMP. N6-Succino-2-amino-2'-deoxyadenylate <=> dZMP + Fumarate (R12851, EC 4.3.2.2). Catalysed by adenylosuccinate lyase: HG535_0F01800.
dZMP => dZDP. dZMP + ATP <=> dZDP + ADP (R12852, EC 2.7.4.8). Catalysed by guanylate kinase: HG535_0D05390.
dZDP => dZTP. dZDP + ATP <=> dZTP + ADP (R12853, EC 2.7.4.6). Catalysed by nucleoside-diphosphate kinase: HG535_0C01190.
Deoxyguanosine <=> Guanine. Deoxyguanosine + Orthophosphate <=> Guanine + 2-Deoxy-D-ribose 1-phosphate (R01969, EC 2.4.2.1). Catalysed by purine-nucleoside phosphorylase: HG535_0E05040.
GTP => GDP. GTP + H2O <=> GDP + Orthophosphate (R00335, EC 3.6.1.5). Catalysed by Golgi apyrase: HG535_0F02590.
Guanosine 3'-diphosphate 5'-triphosphate <=> Guanosine 3',5'-bis(diphosphate). Guanosine 3'-diphosphate 5'-triphosphate + H2O <=> Guanosine 3',5'-bis(diphosphate) + Orthophosphate (R03409, EC 3.6.1.11). Catalysed by exopolyphosphatase: HG535_0H04180.
GTP => 3',5'-Cyclic GMP. GTP <=> 3',5'-Cyclic GMP + Diphosphate (R00434, EC 4.6.1.1). Catalysed by adenylate cyclase: HG535_0A05370.
3',5'-Cyclic GMP => GMP. 3',5'-Cyclic GMP + H2O <=> GMP (R01234, EC 3.1.4.17). Catalysed by 3',5'-cyclic-nucleotide phosphodiesterase: HG535_0E02320, HG535_0G05070.
P1,P3-Bis(5'-adenosyl) triphosphate => ADP. P1,P3-Bis(5'-adenosyl) triphosphate + H2O <=> ADP + AMP (R00187, EC 3.6.1.29). Catalysed by bis(5'-adenosyl)-triphosphatase: HG535_0A04130.
ITP => IDP. ITP + H2O <=> IDP + Orthophosphate (R00719, EC 3.6.1.5). Catalysed by Golgi apyrase: HG535_0F02590.
IDP <=> ITP. ATP + IDP <=> ADP + ITP (R00722, EC 2.7.4.6). Catalysed by nucleoside-diphosphate kinase: HG535_0C01190.
ITP => IMP. ITP + H2O <=> IMP + Diphosphate (R00720, EC 3.6.1.66). Catalysed by XTP/dITP diphosphohydrolase: HG535_0G05420.
IDP => IMP. IDP + H2O <=> IMP + Orthophosphate (R00961, EC 3.6.1.5). Catalysed by Golgi apyrase: HG535_0F02590.
ADP-ribose => D-Ribose 5-phosphate. ADP-ribose + H2O <=> AMP + D-Ribose 5-phosphate (R01054, EC 3.6.1.13, 3.6.1.-). Catalysed by ADP-ribose diphosphatase: HG535_0A02190.
alpha-D-Ribose 1-phosphate <=> D-Ribose 5-phosphate (R01057, EC 5.4.2.2). Catalysed by phosphoglucomutase: HG535_0A07760, HG535_0D03070, HG535_0F02860.
XTP => Xanthosine 5'-phosphate. XTP + H2O <=> Xanthosine 5'-phosphate + Diphosphate (R02720, EC 3.6.1.66). Catalysed by XTP/dITP diphosphohydrolase: HG535_0G05420.
dIDP <=> dITP. ATP + dIDP <=> ADP + dITP (R03530, EC 2.7.4.6). Catalysed by nucleoside-diphosphate kinase: HG535_0C01190.
dITP => 2'-Deoxyinosine 5'-phosphate. dITP + H2O <=> 2'-Deoxyinosine 5'-phosphate + Diphosphate (R03531, EC 3.6.1.66). Catalysed by XTP/dITP diphosphohydrolase: HG535_0G05420.
Sulfate => Adenylyl sulfate. ATP + Sulfate <=> Diphosphate + Adenylyl sulfate (R00529, EC 2.7.7.4). Catalysed by sulfate adenylyltransferase: HG535_0B00370.
Adenylyl sulfate => 3'-Phosphoadenylyl sulfate. ATP + Adenylyl sulfate <=> ADP + 3'-Phosphoadenylyl sulfate (R00509, EC 2.7.1.25). Catalysed by adenylylsulfate kinase: HG535_0D03740.
Adenylyl sulfate => P1,P4-Bis(5'-adenosyl)tetraphosphate. Adenylyl sulfate + ATP <=> Sulfate + P1,P4-Bis(5'-adenosyl)tetraphosphate (R01618, EC 2.7.7.53). Catalysed by sulfate adenylyltransferase (ADP) / ATP adenylyltransferase: HG535_0A00350.

Modules complete in this genome:
De novo purine biosynthesis, PRPP + glutamine => IMP (M00048)
Adenine ribonucleotide biosynthesis, IMP => ADP,ATP (M00049)
Guanine ribonucleotide biosynthesis, IMP => GDP,GTP (M00050)
Deoxyribonucleotide biosynthesis, ADP/GDP/CDP/UDP => dATP/dGTP/dCTP/dUTP (M00053)
PRPP biosynthesis, ribose-5P => PRPP (M00005)
